A KEGG organism pathway
Organism: Paenibacillus lutimineralis (Prokaryotes > Bacteria > Bacilli > Paenibacillus)
Projected from a reference pathway through KEGG orthologs, so not all of it need apply to this organism.

Reactions
* 4-Methylcatechol => 2-Hydroxy-5-methyl-cis,cis-muconic semialdehyde. 4-Methylcatechol + Oxygen <=> 2-Hydroxy-5-methyl-cis,cis-muconic semialdehyde (R05295, EC 1.13.11.2). Catalysed by catechol 2,3-dioxygenase: EI981_11810.
* 2,3-Dihydroxytoluene => 2-Hydroxy-6-keto-2,4-heptadienoate. 2,3-Dihydroxytoluene + Oxygen <=> 2-Hydroxy-6-keto-2,4-heptadienoate (R04089, EC 1.13.11.2). Catalysed by catechol 2,3-dioxygenase: EI981_11810.

The pathway described above: Xylene degradation - Paenibacillus lutimineralis
KEGG pathway plut00622
Class: Metabolism > Xenobiotics biodegradation and metabolism
